L-leucine degradation in Alaudala cheleensis

Class: Amino-acid degradation. Proteins placed by automatic annotation (unreviewed entries).

Sub-pathway: (S)-3-hydroxy-3-methylglutaryl-CoA from 3-isovaleryl-CoA
Step 1 of 3: isovaleryl-CoA dehydrogenase (EC 1.3.8.4); short-chain acyl-CoA dehydrogenase (EC 1.3.8.1). Genes: Ivd (ALACHE_R07737, A0A7L2BEA7)
  3-methylbutanoyl-CoA + oxidized [electron-transfer flavoprotein] + H(+) = 3-methylbut-2-enoyl-CoA + reduced [electron-transfer flavoprotein] [RHEA:12276]
  hexanoyl-CoA + oxidized [electron-transfer flavoprotein] + H(+) = (2E)-hexenoyl-CoA + reduced [electron-transfer flavoprotein] [RHEA:43464]
  butanoyl-CoA + oxidized [electron-transfer flavoprotein] + H(+) = (2E)-butenoyl-CoA + reduced [electron-transfer flavoprotein] [RHEA:24004]
  pentanoyl-CoA + oxidized [electron-transfer flavoprotein] + H(+) = (2E)-pentenoyl-CoA + reduced [electron-transfer flavoprotein] [RHEA:43456]
Step 2 of 3: methylcrotonoyl-CoA carboxylase (EC 6.4.1.4). Genes: Mccc2 (ALACHE_R01244, A0A7L2BMX7)
  3-methylbut-2-enoyl-CoA + hydrogencarbonate + ATP = 3-methyl-(2E)-glutaconyl-CoA + ADP + phosphate + H(+) [RHEA:13589]
